Aldosterone-regulated sodium reabsorption - Gorilla gorilla gorilla (western lowland gorilla)
KEGG pathway ggo04960
Organism: Gorilla gorilla gorilla (western lowland gorilla) (Eukaryotes > Animals > Mammals > Primates)
Derived from the reference map by orthology, which does not show that the pathway is active here.
Class: Organismal Systems > Excretory system

Sodium transport across the tight epithelia of Na+ reabsorbing tissues such as the distal part of the kidney nephron and colon is the major factor determining total-body Na+ levels, and thus, long-term blood pressure. Aldosterone plays a major role in sodium and potassium metabolism by binding to epithelial mineralocorticoid receptors (MR) in the renal collecting duct cells localized in the distal nephron, promoting sodium resorption and potassium excretion. Aldosterone enters a target cell and binds MR, which translocates into the nucleus and regulates gene transcription. Activation of MR leads to increased expression of Sgk-1, which phosphorylates Nedd4-2, an ubiquitin-ligase which targets ENAC to proteosomal degradation. Phosphorylated Nedd4-2 dissociates from ENAC, increasing its apical membrane abundance. Activation of MR also leads to increased expression of Na+/K+-ATPase, thus causing a net increase in sodium uptake from the renal filtrate. The specificity of MR for aldosterone is provided by 11beta-HSD2 by the rapid conversion of cortisol to cortisone in renal cortical collecting duct cells. Recently, besides genomic effects mediated by activated MR, rapid aldosterone actions that are independent of translation and transcription have been documented.

Interactions and regulation (reference wiring, genes placed by orthology):
* Key: -> activation, -| inhibition, => induced expression, =| repressed expression, --- binding, -+- dissociation, ..> indirect effect, -/- lost interaction, ... state change.
* Cortisol -> NR3C2
* NR3C2 => SCNN1A/SCNN1B/SCNN1G; SGK1; KRAS; FXYD4; ATP1A2 group (ATP1A2, ATP1A4, ATP1A3, ATP1A1, ATP1B2, ATP1B3, ATP1B1, ATP1B4, FXYD2, 101143506 [ATP1B])
* SGK1 -> KCNJ1
* SGK1 -| NEDD4L (phosphorylation)
* NEDD4L ubiquitinates SCNN1A/SCNN1B/SCNN1G
* KRAS -> PIK3R3 group (PIK3R3, PIK3R1, PIK3R2, PIK3CA, PIK3CD, PIK3CB) (indirect effect)
* PIK3R3 group -> Phosphatidylinositol-3,4,5-trisphosphate
* Phosphatidylinositol-3,4,5-trisphosphate -> PDPK1/101147811 [PDPK1]
* PDPK1/101147811 [PDPK1] -> SGK1 (phosphorylation)
* Aldosterone -> NR3C2
* SFN --- NEDD4L
* INS -> INSR
* INSR -> IRS1
* IRS1 -> PIK3R3 group
* IGF1 -> INSR

Genes:
* HSD11B2 (101153708): corticosteroid 11-beta-dehydrogenase isozyme 2 [K00071; EC 1.1.1.-]
* PIK3CA (101143811): phosphatidylinositol 4,5-bisphosphate 3-kinase catalytic subunit alpha isoform [K00922; EC 2.7.1.153]
* PIK3CD (101146434): phosphatidylinositol 4,5-bisphosphate 3-kinase catalytic subunit delta isoform isoform X1 [K00922; EC 2.7.1.153]
* PIK3CB (101152123): phosphatidylinositol 4,5-bisphosphate 3-kinase catalytic subunit beta isoform [K00922; EC 2.7.1.153]
* FXYD2 (109023060): uncharacterized protein LOC109023060 isoform X1 [K01538]
* ATP1A2 (101132606): sodium/potassium-transporting ATPase subunit alpha-2 [K01539; EC 7.2.2.13]
* ATP1A4 (101133472): sodium/potassium-transporting ATPase subunit alpha-4 [K01539; EC 7.2.2.13]
* ATP1A3 (101136136): sodium/potassium-transporting ATPase subunit alpha-3 [K01539; EC 7.2.2.13]
* ATP1A1 (101154367): sodium/potassium-transporting ATPase subunit alpha-1 isoform X2 [K01539; EC 7.2.2.13]
* ATP1B2 (101133872): sodium/potassium-transporting ATPase subunit beta-2 [K01540]
* ATP1B3 (101140721): sodium/potassium-transporting ATPase subunit beta-3 isoform X1 [K01540]
* 101143506: sodium/potassium-transporting ATPase subunit beta-3-like [K01540]
* ATP1B1 (101145254): sodium/potassium-transporting ATPase subunit beta-1 [K01540]
* ATP1B4 (101150859): protein ATP1B4 isoform X1 [K01540]
* PIK3R3 (101129336): phosphatidylinositol 3-kinase regulatory subunit gamma isoform X1 [K02649]
* PIK3R1 (101130978): phosphatidylinositol 3-kinase regulatory subunit alpha isoform X2 [K02649]
* PIK3R2 (101135298): phosphatidylinositol 3-kinase regulatory subunit beta [K02649]
* PRKCA (101124828): protein kinase [K02677; EC 2.7.11.13]
* MAPK3 (101135988): LOW QUALITY PROTEIN: mitogen-activated protein kinase 3 [K04371; EC 2.7.11.24]
* MAPK1 (101140164): mitogen-activated protein kinase 1 [K04371; EC 2.7.11.24]
* INS (101132604): insulin isoform X1 [K04526]
* INSR (101144696): insulin receptor isoform X1 [K04527; EC 2.7.10.1]
* SCNN1A (101149563): amiloride-sensitive sodium channel subunit alpha [K04824]
* SCNN1B (101139786): amiloride-sensitive sodium channel subunit beta [K04825]
* SCNN1G (101138685): amiloride-sensitive sodium channel subunit gamma [K04827]
* KCNJ1 (101148743): potassium inwardly-rectifying channel subfamily J member 1 [K04995]
* IGF1 (101154397): insulin-like growth factor I isoform X4 [K05459]
* PDPK1 (101147096): 3-phosphoinositide-dependent protein kinase 1 isoform X1 [K06276; EC 2.7.11.1]
* 101147811: LOW QUALITY PROTEIN: putative 3-phosphoinositide-dependent protein kinase 2 [K06276; EC 2.7.11.1]
* SFN (101131973): 14-3-3 protein sigma [K06644]
* KRAS (101144039): GTPase KRas isoform X1 [K07827]
* NR3C2 (101137339): mineralocorticoid receptor [K08555]
* SGK1 (101132422): serine/threonine-protein kinase Sgk1 isoform X3 [K13302; EC 2.7.11.1]
* NEDD4L (101145073): E3 ubiquitin-protein ligase NEDD4-like isoform X1 [K13305; EC 2.3.2.26]
* NHERF2 (129527503): sodium/hydrogen exchange regulatory cofactor NHE-RF2 [K13358]
* FXYD4 (101142314): FXYD domain containing ion transport regulator 4 [K13359]
* IRS1 (101132740): insulin receptor substrate 1 [K16172]
* PRKCB (101150691): protein kinase [K19662; EC 2.7.11.13]
* PRKCG (101139074): protein kinase [K19663; EC 2.7.11.13]
